# Phosphotransferase system (PTS) - Dickeya chrysanthemi
KEGG pathway dze02060
Organism: Dickeya chrysanthemi (Prokaryotes > Bacteria > Enterobacteria > Dickeya)
Derived from the reference map by orthology, which does not show that the pathway is active here.
Only part of this genome's gene assignments is listed here.
Class: Environmental Information Processing > Membrane transport

The phosphoenolpyruvate (PEP)-dependent phosphotransferase system (PTS) is a major mechanism used by bacteria for uptake of carbohydrates, particularly hexoses, hexitols, and disaccharides, where the source of energy is from PEP. The PTS consists of two general components, enzyme I (EI) and histidine phosphocarrier protein (HPr), and of membrane-bound sugar specific permeases (enzymes II). Each enzyme II (EII) complex consists of one or two hydrophobic integral membrane domains (domains C and D) and two hydrophilic domains (domains A and B). EII complexes may exist as distinct proteins or as a single multidomain protein. The PTS catalyzes the uptake of carbohydrates and their conversion into their respective phosphoesters during transport. There are four successive phosphoryl transfers in the PTS. Initial autophosphorylation of EI, using PEP as a substrate, is followed by transfer of the phosphoryl group from EI to HPr. EIIA catalyzes the self-phosphoryl transfer from HPr after which the phosphoryl group is transferred to histidine or cysteine residues of EIIB. The sugar is transported through the membrane-bound EIIC and is phosphorylated by the appropriate sugar-specific EIIB.

Interactions and regulation (reference wiring, genes placed by orthology):
- Dd1591_3270 [ptsI] activates Dd1591_3269 [ptsH] by phosphorylation.
- Dd1591_3269 [ptsH] activates the complex of Dd1591_3271 [crr] + Dd1591_1631 [ptsG], Dd1591_2941 [nagE], Dd1591_3271 [crr], Dd1591_3757 [scrA], Dd1591_0747 [bglF]/Dd1591_1704 [bglF], the complex of Dd1591_0736 [celB]/Dd1591_1048 [celB] + Dd1591_0738 [celA]/Dd1591_1053 [celA] + Dd1591_0735 [celC]/Dd1591_1054 [celC], Dd1591_0052 [mtlA], the complex of Dd1591_1981 [manZ] + Dd1591_1982 [manY] + Dd1591_1983 [manX] and the complex of Dd1591_2087 [ulaA] + Dd1591_0290 [ulaC] + Dd1591_0289 [ulaB] by phosphorylation.
- The complex of Dd1591_3271 [crr] + Dd1591_1631 [ptsG] is linked to D-Glucose 6-phosphate (relation type not given).
- The complex of Dd1591_1981 [manZ] + Dd1591_1982 [manY] + Dd1591_1983 [manX] is linked to D-Mannose 6-phosphate (relation type not given).
- Dd1591_2941 [nagE] is linked to N-Acetyl-D-glucosamine 6-phosphate (relation type not given).
- Dd1591_3271 [crr] is linked to Maltose 6'-phosphate/D-Glucose 6-phosphate (relation type not given).
- Dd1591_0747 [bglF]/Dd1591_1704 [bglF] is linked to Arbutin 6-phosphate/Salicin 6-phosphate (relation type not given).
- Dd1591_3757 [scrA] is linked to Sucrose 6-phosphate (relation type not given).
- Dd1591_3271 [crr] is linked to Arbutin 6-phosphate/Salicin 6-phosphate/6-Phospho-beta-D-glucosyl-(1,4)-D-glucose (relation type not given).
- Dd1591_3271 [crr] is linked to N-Acetylmuramic acid 6-phosphate (relation type not given).
- Dd1591_3271 [crr] is linked to alpha,alpha'-Trehalose 6-phosphate (relation type not given).
- Dd1591_0052 [mtlA] is linked to D-Mannitol 1-phosphate (relation type not given).
- The complex of Dd1591_2087 [ulaA] + Dd1591_0290 [ulaC] + Dd1591_0289 [ulaB] is linked to L-Ascorbate 6-phosphate (relation type not given).
- The complex of Dd1591_0736 [celB]/Dd1591_1048 [celB] + Dd1591_0738 [celA]/Dd1591_1053 [celA] + Dd1591_0735 [celC]/Dd1591_1054 [celC] is linked to N,N'-Diacetylchitobiose 6'-phosphate/6-Phospho-beta-D-glucosyl-(1,4)-D-glucose (relation type not given).
- Dd1591_3270 [ptsI] activates Dd1591_2426 [fruB]/Dd1591_3269 [ptsH] by phosphorylation.
- Dd1591_2426 [fruB]/Dd1591_3269 [ptsH] activates Dd1591_2424 [fruA] by phosphorylation.
- D-Glucose is linked to the complex of Dd1591_3271 [crr] + Dd1591_1631 [ptsG] (relation type not given).
- D-Mannose is linked to the complex of Dd1591_1981 [manZ] + Dd1591_1982 [manY] + Dd1591_1983 [manX] (relation type not given).
- Dd1591_2425 [fruK] is linked to beta-D-Fructose 1,6-bisphosphate (relation type not given).
- N-Acetyl-D-glucosamine is linked to Dd1591_2941 [nagE] (relation type not given).
- Maltose/D-Glucose is linked to Dd1591_3271 [crr] (relation type not given).
- Dd1591_3197 [ptsP] activates Dd1591_3819 [ptsO] by phosphorylation.
- Dd1591_3819 [ptsO] activates Dd1591_3817 [ptsN] by phosphorylation.
- Sucrose is linked to Dd1591_3757 [scrA] (relation type not given).
- Arbutin/Salicin is linked to Dd1591_0747 [bglF]/Dd1591_1704 [bglF] (relation type not given).
- Arbutin/Salicin/Cellobiose is linked to Dd1591_3271 [crr] (relation type not given).
- Nitrogen is linked to Dd1591_3817 [ptsN] (relation type not given).
- alpha,alpha-Trehalose is linked to Dd1591_3271 [crr] (relation type not given).
- N-Acetylmuramate is linked to Dd1591_3271 [crr] (relation type not given).
- Mannitol is linked to Dd1591_0052 [mtlA] (relation type not given).
- Ascorbate is linked to the complex of Dd1591_2087 [ulaA] + Dd1591_0290 [ulaC] + Dd1591_0289 [ulaB] (relation type not given).
- Cellobiose/Chitobiose is linked to the complex of Dd1591_0736 [celB]/Dd1591_1048 [celB] + Dd1591_0738 [celA]/Dd1591_1053 [celA] + Dd1591_0735 [celC]/Dd1591_1054 [celC] (relation type not given).

Genes:
- Dd1591_2425: 1-phosphofructokinase [K00882; EC 2.7.1.56]
- Dd1591_0747: PTS system, beta-glucoside-specific IIABC subunit [K02757; EC 2.7.1.-]
- Dd1591_1704: PTS system, beta-glucoside-specific IIABC subunit [K02757; EC 2.7.1.-]
- Dd1591_0735: phosphotransferase system PTS lactose/cellobiose-specific IIA subunit [K02759; EC 2.7.1.196, 2.7.1.205]
- Dd1591_1054: phosphotransferase system PTS lactose/cellobiose-specific IIA subunit [K02759; EC 2.7.1.196, 2.7.1.205]
- Dd1591_0738: phosphotransferase system lactose/cellobiose-specific IIB subunit [K02760; EC 2.7.1.196, 2.7.1.205]
- Dd1591_1053: phosphotransferase system lactose/cellobiose-specific IIB subunit [K02760; EC 2.7.1.196, 2.7.1.205]
- Dd1591_0736: PTS system, lactose/cellobiose family IIC subunit [K02761]
- Dd1591_1048: PTS system, lactose/cellobiose family IIC subunit [K02761]
- Dd1591_2424: PTS system, fructose subfamily, IIC subunit [K02770; EC 2.7.1.202]
- Dd1591_3271: PTS system, glucose subfamily, IIA subunit [K02777; EC 2.7.1.-]
- Dd1591_1631: PTS system, glucose-specific IIBC subunit [K02779; EC 2.7.1.199]
- Dd1591_3269: Phosphotransferase system, phosphocarrier protein HPr [K02784]
- Dd1591_1983: PTS system, mannose/fructose/sorbose family, IIB subunit [K02794; EC 2.7.1.191]
- Dd1591_1982: PTS system, mannose/fructose/sorbose family, IIC subunit [K02795]
- Dd1591_1981: PTS system, mannose/fructose/sorbose family, IID subunit [K02796]
- Dd1591_0052: PTS system, mannitol-specific IIC subunit [K02800; EC 2.7.1.197]
- Dd1591_2941: PTS system, N-acetylglucosamine-specific IIBC subunit [K02804; EC 2.7.1.193]
- Dd1591_3817: PTS IIA-like nitrogen-regulatory protein PtsN [K02806; EC 2.7.1.-]
- Dd1591_3757: PTS system, sucrose-specific IIBC subunit [K02810; EC 2.7.1.211]
- Dd1591_0290: putative PTS IIA-like nitrogen-regulatory protein PtsN [K02821; EC 2.7.1.194]
- Dd1591_0289: putative sugar-specific permease SgaT\/UlaA [K02822; EC 2.7.1.194]
- Dd1591_2087: putative sugar-specific permease SgaT\/UlaA [K03475]
- Dd1591_3270: phosphoenolpyruvate-protein phosphotransferase [K08483; EC 2.7.3.9]
- Dd1591_3197: PTSINtr with GAF domain, PtsP [K08484; EC 2.7.3.9]
- Dd1591_3819: Phosphotransferase system, phosphocarrier protein HPr [K08485]
- Dd1591_2426: phosphocarrier, HPr family [K11183; EC 2.7.1.202]
